Cofactor and Prosthetic Group Biosynthesis in Xanthomonas translucens pv undulosa Xtu 4699
Subsystem of EMBL GEMs Xanthomonas translucens pv undulosa Xtu 4699, a genome-scale metabolic model of Xanthomonas translucens pv undulosa Xtu 4699. It holds 140 reactions and 116 genes.
The model file names no subsystems; reactions are grouped by the subsystem or pathway that their identifiers have in BiGG, VMH, KEGG or MetaCyc, so a group may be only a fragment of its pathway.

1. 4-aminobenzoate synthase (ADCL), EC 4.1.3.38
   4-amino-4-deoxychorismate → 4-Aminobenzoate + H+ + Pyruvate  (cytosol)
   Genes: WP_047325548.1

2. Dihydropteroate synthase (DHPS2), EC 2.5.1.15
   4-Aminobenzoate + 6-hydroxymethyl-dihydropterin pyrophosphate → Dihydropteroate + Diphosphate  (cytosol)
   Genes: WP_047324990.1

3. Dihydrofolate synthase (DHFS), EC 6.3.2.17
   ATP + Dihydropteroate + L-Glutamate → ADP + 7,8-Dihydrofolate + H+ + Phosphate  (cytosol)
   Genes: WP_003470556.1

4. Dihydrofolate reductase (DHFR), EC 1.5.1.3
   7,8-Dihydrofolate + H+ + Nicotinamide adenine dinucleotide phosphate - reduced ⇌ Nicotinamide adenine dinucleotide phosphate + 5,6,7,8-Tetrahydrofolate  (cytosol)
   Genes: WP_047325540.1

5. 1-deoxy-D-xylulose 5-phosphate synthase (DXPS), EC 2.2.1.7
   Glyceraldehyde 3-phosphate + H+ + Pyruvate → CO2 + 1-deoxy-D-xylulose 5-phosphate  (cytosol)
   Genes: WP_003466688.1

6. 1-deoxy-D-xylulose reductoisomerase (DXPRIi), EC 1.1.1.267
   1-deoxy-D-xylulose 5-phosphate + H+ + Nicotinamide adenine dinucleotide phosphate - reduced → 2-C-methyl-D-erythritol 4-phosphate + Nicotinamide adenine dinucleotide phosphate  (cytosol)
   Genes: WP_003468415.1

7. 2-C-methyl-D-erythritol 4-phosphate cytidylyltransferase (MEPCT), EC 2.7.7.60
   2-C-methyl-D-erythritol 4-phosphate + CTP + H+ → 4-(cytidine 5'-diphospho)-2-C-methyl-D-erythritol + Diphosphate  (cytosol)
   Genes: WP_003471314.1

8. 4-(cytidine 5'-diphospho)-2-C-methyl-D-erythritol kinase (CDPMEK), EC 2.7.1.148
   4-(cytidine 5'-diphospho)-2-C-methyl-D-erythritol + ATP → 2-phospho-4-(cytidine 5'-diphospho)-2-C-methyl-D-erythritol + ADP + H+  (cytosol)
   Genes: WP_003471026.1

9. 2-C-methyl-D-erythritol 2,4-cyclodiphosphate synthase (MECDPS), EC 4.6.1.12
   2-phospho-4-(cytidine 5'-diphospho)-2-C-methyl-D-erythritol → 2-C-methyl-D-erythritol 2,4-cyclodiphosphate + CMP  (cytosol)
   Genes: WP_003471315.1

10. 2C-methyl-D-erythritol 2,4 cyclodiphosphate dehydratase (MECDPDH2)
   2-C-methyl-D-erythritol 2,4-cyclodiphosphate + Nicotinamide adenine dinucleotide - reduced → 1-hydroxy-2-methyl-2-(E)-butenyl 4-diphosphate + H2O + Nicotinamide adenine dinucleotide  (cytosol)
   Genes: WP_003469560.1

11. 1-hydroxy-2-methyl-2-(E)-butenyl 4-diphosphate reductase (dmpp) (DMPPS), EC 1.17.1.2
   H+ + 1-hydroxy-2-methyl-2-(E)-butenyl 4-diphosphate + Nicotinamide adenine dinucleotide - reduced → Dimethylallyl diphosphate + H2O + Nicotinamide adenine dinucleotide  (cytosol)
   Genes: WP_003468672.1 or WP_003469628.1

12. Dimethylallyltranstransferase (DMATT), EC 2.5.1.1
   Dimethylallyl diphosphate + Isopentenyl diphosphate → Geranyl diphosphate + Diphosphate  (cytosol)
   Genes: WP_003467721.1

13. Geranyltranstransferase (GRTT), EC 2.5.1.10
   Geranyl diphosphate + Isopentenyl diphosphate → Farnesyl diphosphate + Diphosphate  (cytosol)
   Genes: WP_003467721.1

14. Heme O synthase (HEMEOS), EC 2.5.1.-
   Farnesyl diphosphate + H2O + Protoheme → Heme O + Diphosphate  (cytosol)
   Genes: WP_003465323.1

15. Octaprenyl pyrophosphate synthase (OCTDPS), EC 2.5.1.90
   Farnesyl diphosphate + 5 Isopentenyl diphosphate → All-trans-Octaprenyl diphosphate + 5 Diphosphate  (cytosol)
   Genes: WP_003478243.1

16. 1,4-dihydroxy-2-naphthoate octaprenyltransferase (DHNAOT)
   1,4-Dihydroxy-2-naphthoate + All-trans-Octaprenyl diphosphate → 2-Demethylmenaquinone 8 + CO2 + H+ + Diphosphate  (cytosol)

17. S-adenosylmethione:2-demethylmenaquinone methyltransferase (AMMQT8_2)
   2-Demethylmenaquinone 8 + S-Adenosyl-L-methionine → S-Adenosyl-L-homocysteine + H+ + Menaquinone 8  (cytosol)
   Genes: WP_003465858.1 or WP_003468754.1

18. Hydroxybenzoate octaprenyltransferase (HBZOPT), EC 2.5.1.39
   4-Hydroxybenzoate + All-trans-Octaprenyl diphosphate → 3-Octaprenyl-4-hydroxybenzoate + Diphosphate  (cytosol)
   Genes: WP_003470338.1

19. Octaprenyl-hydroxybenzoate decarboxylase (OPHBDC), EC 4.1.1.98
   3-Octaprenyl-4-hydroxybenzoate + H+ → 2-Octaprenylphenol + CO2  (cytosol)

20. 2-Octaprenylphenol hydroxylase (OPHHX)
   2-Octaprenylphenol + 0.5 O2 → 2-Octaprenyl-6-hydroxyphenol  (cytosol)
   Genes: WP_003480212.1

21. Undecaprenyl diphosphate synthase (UDCPDPS), EC 2.5.1, 2.5.1.31, 2.5.1.
   Farnesyl diphosphate + 8 Isopentenyl diphosphate → 8 Diphosphate + Undecaprenyl diphosphate  (cytosol)
   Genes: WP_003468417.1

22. Isopentenyl-diphosphate D-isomerase (IPDDI), EC 5.3.3.2
   Isopentenyl diphosphate ⇌ Dimethylallyl diphosphate  (cytosol)
   Genes: WP_038237030.1

23. 1-hydroxy-2-methyl-2-(E)-butenyl 4-diphosphate reductase (ipdp) (IPDPS), EC 1.17.1.2
   H+ + 1-hydroxy-2-methyl-2-(E)-butenyl 4-diphosphate + Nicotinamide adenine dinucleotide - reduced → H2O + Isopentenyl diphosphate + Nicotinamide adenine dinucleotide  (cytosol)
   Genes: WP_003468672.1 or WP_003469628.1

24. Pyridoxine 5'-phosphate synthase (PDX5PS)
   1-deoxy-D-xylulose 5-phosphate + Nicotinamide adenine dinucleotide + O-Phospho-4-hydroxy-L-threonine → CO2 + H+ + 2 H2O + Nicotinamide adenine dinucleotide - reduced + Pyridoxine 5'-phosphate + Phosphate  (cytosol)
   Genes: WP_003470013.1 and WP_003472726.1

25. Pyridoxine 5'-phosphate oxidase (PDX5POi), EC 1.4.3.5
   O2 + Pyridoxine 5'-phosphate → Hydrogen peroxide + Pyridoxal 5'-phosphate  (cytosol)
   Genes: WP_003471680.1

26. D-alanine transaminase (ALATA_D2)
   D-Alanine + Pyridoxal 5'-phosphate → Pyridoxamine 5'-phosphate + Pyruvate  (cytosol)
   Genes: WP_047325300.1

27. Hypothetical enyme (HYPOE), EC 3.1.3.74
   H2O + Pyridoxamine 5'-phosphate → Phosphate + Pyridoxamine  (cytosol)

28. Pyridoxamine kinase (PYDAMK), EC 2.7.1.35
   ATP + Pyridoxamine → ADP + H+ + Pyridoxamine 5'-phosphate  (cytosol)
   Genes: WP_003468017.1

29. Pyridoxamine 5'-phosphate oxidase (PYAM5PO), EC 1.4.3.5
   H2O + O2 + Pyridoxamine 5'-phosphate → Hydrogen peroxide + Ammonium + Pyridoxal 5'-phosphate  (cytosol)
   Genes: WP_003471680.1

30. Alanine transaminase (ALATA_L2)
   L-Alanine + Pyridoxal 5'-phosphate → Pyridoxamine 5'-phosphate + Pyruvate  (cytosol)
   Genes: WP_047325300.1

31. Thiazole phosphate synthesis (THZPSN)
   ATP + L-Cysteine + 1-deoxy-D-xylulose 5-phosphate + L-Tyrosine → 4-Methyl-5-(2-phosphoethyl)-thiazole + L-Alanine + AMP + CO2 + H+ + H2O + Diphosphate + 4-Hydroxy-benzyl alcohol  (cytosol)
   Genes: WP_003466185.1

32. Thiamine-phosphate diphosphorylase (TMPPP), EC 2.5.1.3
   2-Methyl-4-amino-5-hydroxymethylpyrimidine diphosphate + 4-Methyl-5-(2-phosphoethyl)-thiazole + H+ → Diphosphate + Thiamin monophosphate  (cytosol)
   Genes: WP_003471593.1

33. Thiamine-phosphate kinase (TMPK), EC 2.7.4.16
   ATP + Thiamin monophosphate → ADP + Thiamine diphosphate  (cytosol)
   Genes: WP_003466185.1

34. Thiamin pyrophosphatase (TDP), EC 3.6.1.15
   H2O + Thiamine diphosphate → H+ + Phosphate + Thiamin monophosphate  (cytosol)
   Genes: WP_004425664.1

35. Thiazole phosphate synthesis (THZPSN3)
   ATP + Dehydroglycine + 1-deoxy-D-xylulose 5-phosphate + H+ + IscS with bound sulfur + Nicotinamide adenine dinucleotide phosphate - reduced → 4-Methyl-5-(2-phosphoethyl)-thiazole + AMP + CO2 + 2 H2O + IscS sulfur acceptor protein + Nicotinamide adenine dinucleotide phosphate + Diphosphate  (cytosol)

36. ISC Cysteine desulfuration (ICYSDS)
   L-Cysteine + IscS sulfur acceptor protein → L-Alanine + IscS with bound sulfur  (cytosol)

37. MoaD sulfuration (nadh, assumed) (MOADSUx)
   IscS with bound sulfur + MoaD Protein with bound AMP + Nicotinamide adenine dinucleotide - reduced → AMP + IscS sulfur acceptor protein + MoaD Protein with thiocarboxylate + Nicotinamide adenine dinucleotide  (cytosol)

38. Molybdopterin synthase (MPTS)
   Cyclic pyranopterin monophosphate + Cu2+ + 2 MoaD Protein with thiocarboxylate → 5 H+ + 2 MoaD Protein with carboxylate + Molybdopterin  (cytosol)
   Genes: WP_003468589.1 and WP_003468598.1

39. Molybdopterin synthase sulfurylase (MPTSS)
   ATP + H+ + MoaD Protein with carboxylate → MoaD Protein with bound AMP + Diphosphate  (cytosol)
   Genes: WP_003467941.1

40. Molybdopterin adenylyltransferase (MPTAT), EC 2.7.7.75
   ATP + H+ + Molybdopterin → Adenylated molybdopterin + Diphosphate  (cytosol)
   Genes: WP_003472267.1

41. Bis-molybdenum cofactor synthase (BMOCOS)
   Molybdenum cofactor + Adenylated molybdopterin → AMP + Bis-molybdenum cofactor + Cu2+  (cytosol)
   Genes: WP_003468625.1

42. Bis-molybdopterin guanine dinucleotide synthase (single GDP) (BMOGDS1)
   Bis-molybdenum cofactor + GTP + H+ → Bis-molybdopterin mono-guanine dinucleotide + Diphosphate  (cytosol)
   Genes: WP_003468631.1

43. Bis-molybdopterin guanine dinucleotide synthase (BMOGDS2)
   Bis-molybdopterin mono-guanine dinucleotide + GTP + H+ → Bis-molybdopterin guanine dinucleotide + Diphosphate  (cytosol)
   Genes: WP_003468631.1

44. Molybdenum cofactor synthase (MOCOS)
   2 H+ + Molybdate + Adenylated molybdopterin → AMP + Cu2+ + H2O + Molybdenum cofactor  (cytosol)
   Genes: WP_003468625.1

45. S-adenosylmethione:2-demthylmenaquinole methyltransferase (menaquinone 8) (AMMQLT8), EC 2.1.1.163
   2-Demethylmenaquinol 8 + S-Adenosyl-L-methionine → S-Adenosyl-L-homocysteine + H+ + Menaquinol 8  (cytosol)
   Genes: WP_003465858.1

46. 4-amino-2-methyl-5-phosphomethylpyrimidine synthetase (AMPMS)
   5-amino-1-(5-phospho-D-ribosyl)imidazole + H2O → 4-Amino-2-methyl-5-phosphomethylpyrimidine + 2 Formate + 4 H+  (cytosol)
   Genes: WP_003467316.1

47. Phosphomethylpyrimidine kinase (PMPK), EC 2.7.4.7
   4-Amino-2-methyl-5-phosphomethylpyrimidine + ATP → 2-Methyl-4-amino-5-hydroxymethylpyrimidine diphosphate + ADP  (cytosol)
   Genes: WP_003471593.1

48. 2-Methyl-4-amino-5-hydroxymethylpyrimidine diphosphatase (2MAHMP)
   2-Methyl-4-amino-5-hydroxymethylpyrimidine diphosphate + H2O → 4-Amino-2-methyl-5-phosphomethylpyrimidine + H+ + Phosphate  (cytosol)
   Genes: WP_004425664.1

49. 4-amino-2-methyl-5-phosphomethylpyrimidine synthetase (AMPMS2)
   5-amino-1-(5-phospho-D-ribosyl)imidazole + H2O + Nicotinamide adenine dinucleotide → 4-Amino-2-methyl-5-phosphomethylpyrimidine + 2 Formate + 3 H+ + Nicotinamide adenine dinucleotide - reduced  (cytosol)
   Genes: WP_003467316.1

50. Aspartate 1-decarboxylase (ASP1DC), EC 4.1.1.15
   L-Aspartate + H+ → Beta-Alanine + CO2  (cytosol)
   Genes: WP_003470181.1

51. Pantothenate synthase (PANTS), EC 6.3.2.1
   Beta-Alanine + ATP + (R)-Pantoate → AMP + H+ + (R)-Pantothenate + Diphosphate  (cytosol)
   Genes: WP_047324797.1

52. Pantothenate kinase (PNTK), EC 2.7.1.33
   ATP + (R)-Pantothenate → D-4'-Phosphopantothenate + ADP + H+  (cytosol)
   Genes: WP_047325439.1

53. Phosphopantothenate-cysteine ligase (PPNCL2), EC 6.3.2.5
   D-4'-Phosphopantothenate + CTP + L-Cysteine → N-((R)-4-Phosphopantothenoyl)-L-cysteine + CMP + H+ + Diphosphate  (cytosol)
   Genes: WP_047324461.1

54. Phosphopantothenoylcysteine decarboxylase (PPCDC), EC 4.1.1.36
   N-((R)-4-Phosphopantothenoyl)-L-cysteine + H+ → CO2 + Pantetheine 4'-phosphate  (cytosol)
   Genes: WP_047324461.1

55. Pantetheine-phosphate adenylyltransferase (PTPATi), EC 2.7.7.3
   ATP + H+ + Pantetheine 4'-phosphate → Dephospho-CoA + Diphosphate  (cytosol)
   Genes: WP_003466012.1

56. Dephospho-CoA kinase (DPCOAK), EC 2.7.1.24
   ATP + Dephospho-CoA → ADP + Coenzyme A + H+  (cytosol)
   Genes: WP_047325194.1

57. L-aspartate oxidase (ASPO5), EC 1.5.99
   L-Aspartate + Fumarate → H+ + Iminoaspartate + Succinate  (cytosol)

58. Quinolinate synthase (QULNS), EC 2.5.1.72
   Dihydroxyacetone phosphate + Iminoaspartate → 2 H2O + Phosphate + Quinolinate  (cytosol)

59. Nicotinate-nucleotide diphosphorylase (carboxylating) (NNDPR), EC 2.4.2.19
   2 H+ + 5-Phospho-alpha-D-ribose 1-diphosphate + Quinolinate → CO2 + Nicotinate D-ribonucleotide + Diphosphate  (cytosol)
   Genes: WP_047325028.1

60. Biotin synthase (ala-L producing) (BTS2)
   L-Cysteine + Dethiobiotin → L-Alanine + Biotin + 2 H+  (cytosol)
   Genes: WP_003470331.1

61. Biotin synthase (BTS3r), EC 2.8.1.6
   Dethiobiotin + 2 Sulfur ⇌ Biotin + Hydrogen sulfide  (cytosol)

62. Biotin synthase (BTS4), EC 2.8.1.6
   S-Adenosyl-L-methionine + Dethiobiotin + Sulfur → Biotin + 5'-Deoxyadenosine + H+ + L-Methionine  (cytosol)
   Genes: WP_003470331.1

63. 5'-deoxyadenosine nuclosidase (5DOAN)
   5'-Deoxyadenosine + H2O → 5'-deoxyribose + Adenine  (cytosol)

64. Cyclic pyranopterin monophosphate synthase (CPMPS), EC 4.1.99.18
   GTP + H2O → Cyclic pyranopterin monophosphate + Diphosphate  (cytosol)
   Genes: WP_047324595.1 and WP_047325546.1

65. 3,4-Dihydroxy-2-butanone-4-phosphate synthase (DB4PS), EC 4.1.99.12
   D-Ribulose 5-phosphate → 3,4-dihydroxy-2-butanone 4-phosphate + Formate + H+  (cytosol)
   Genes: WP_003467867.1 or WP_047325674.1

66. Riboflavin synthase (RBFSa), EC 2.5.1.78
   4-(1-D-Ribitylamino)-5-aminouracil + 3,4-dihydroxy-2-butanone 4-phosphate → 6,7-Dimethyl-8-(1-D-ribityl)lumazine + 2 H2O + Phosphate  (cytosol)
   Genes: WP_003475786.1

67. Riboflavin synthase (RBFSb), EC 2.5.1.9
   2 6,7-Dimethyl-8-(1-D-ribityl)lumazine → 4-(1-D-Ribitylamino)-5-aminouracil + Riboflavin  (cytosol)
   Genes: WP_003475786.1 or WP_047325298.1

68. Riboflavin kinase (RBFK), EC 2.7.1.26
   ATP + Riboflavin → ADP + FMN + H+  (cytosol)
   Genes: WP_047324659.1 or WP_047325100.1

69. FMN adenylyltransferase (FMNAT), EC 2.7.7.2
   ATP + FMN + H+ → Flavin adenine dinucleotide oxidized + Diphosphate  (cytosol)
   Genes: WP_047324659.1

70. FMN reductase (FMNRx), EC 1.5.1.42
   FMN + H+ + Nicotinamide adenine dinucleotide - reduced → Reduced FMN + Nicotinamide adenine dinucleotide  (cytosol)
   Genes: WP_003467950.1 or WP_003471410.1

71. Erythrose 4-phosphate dehydrogenase (E4PD), EC 1.2.1.72
   D-Erythrose 4-phosphate + H2O + Nicotinamide adenine dinucleotide ⇌ 4-Phospho-D-erythronate + 2 H+ + Nicotinamide adenine dinucleotide - reduced  (cytosol)
   Genes: WP_003469507.1

72. Erythronate 4-phosphate (4per) dehydrogenase (PERD), EC 1.1.1.290
   4-Phospho-D-erythronate + Nicotinamide adenine dinucleotide ⇌ H+ + Nicotinamide adenine dinucleotide - reduced + 2-Oxo-3-hydroxy-4-phosphobutanoate  (cytosol)

73. O-Phospho-4-hydroxy-L-threonine:2-oxoglutarate aminotransferase (OHPBAT), EC 2.6.1.52
   L-Glutamate + 2-Oxo-3-hydroxy-4-phosphobutanoate ⇌ 2-Oxoglutarate + O-Phospho-4-hydroxy-L-threonine  (cytosol)
   Genes: WP_047325006.1

74. 4-Hydroxy-L-threonine synthase (4HTHRS), EC 4.2.3.1
   H2O + O-Phospho-4-hydroxy-L-threonine → 4-Hydroxy-L-threonine + Phosphate  (cytosol)
   Genes: WP_047324804.1

75. 4-Hydroxy-L-threonine kinase (4HTHRK), EC 2.7.1
   4-Hydroxy-L-threonine + ATP → ADP + H+ + O-Phospho-4-hydroxy-L-threonine  (cytosol)

76. GDP diphosphokinase (GDPDPK), EC 2.7.6.5
   ATP + GDP → AMP + H+ + Guanosine 3',5'-bis(diphosphate)  (cytosol)
   Genes: WP_003470815.1 or WP_047324652.1

77. Guanosine-3',5'-bis(diphosphate) 3'-diphosphatase (PPGPPDP), EC 3.1.7.2
   H2O + Guanosine 3',5'-bis(diphosphate) → GDP + Diphosphate  (cytosol)
   Genes: WP_003470815.1

78. Gamma-glutamylcysteine synthetase (GLUCYS), EC 6.3.2.2
   ATP + L-Cysteine + L-Glutamate → ADP + Gamma-L-Glutamyl-L-cysteine + H+ + Phosphate  (cytosol)

79. Glutathione synthetase (GTHS), EC 6.3.2.3
   ATP + Gamma-L-Glutamyl-L-cysteine + Glycine → ADP + Reduced glutathione + H+ + Phosphate  (cytosol)
   Genes: WP_003472649.1

80. Formaldehyde glutathione ligase (spontaneous) (FALGTHLs), EC 4.4.1.22
   Formaldehyde + Reduced glutathione ⇌ Hydroxymethylglutathione  (cytosol)
   Genes: none (spontaneous)

81. Formaldehyde dehydrogenase (FALDH2), EC 1.1.1, 1.1.1.284
   Hydroxymethylglutathione + Nicotinamide adenine dinucleotide ⇌ S-Formylglutathione + H+ + Nicotinamide adenine dinucleotide - reduced  (cytosol)
   Genes: WP_047325265.1

82. S-Formylglutathione hydralase (SFGTHi), EC 3.1.2.12
   S-Formylglutathione + H2O → Formate + Reduced glutathione + H+  (cytosol)
   Genes: WP_047325264.1

83. Glutathione oxidoreductase (GTHOr), EC 1.8.1.7
   Oxidized glutathione + H+ + Nicotinamide adenine dinucleotide phosphate - reduced ⇌ 2 Reduced glutathione + Nicotinamide adenine dinucleotide phosphate  (cytosol)
   Genes: WP_003465158.1

84. Glutathione hydralase (periplasmic) (GTHRDHpp), EC 3.4.19, 3.4.19.13
   Reduced glutathione + H2O → Cys-Gly + L-Glutamate  (periplasm)
   Genes: WP_047324771.1

85. GTP cyclohydrolase I (GTPCI), EC 3.5.4.16
   GTP + H2O → 2-Amino-4-hydroxy-6-(erythro-1,2,3-trihydroxypropyl)dihydropteridine triphosphate + Formate + H+  (cytosol)
   Genes: WP_003476899.1

86. Dihydroneopterin triphosphate pyrophosphatase (DNTPPA), EC 3.6.1.67
   2-Amino-4-hydroxy-6-(erythro-1,2,3-trihydroxypropyl)dihydropteridine triphosphate + H2O → Dihydroneopterin monophosphate + H+ + Diphosphate  (cytosol)
   Genes: WP_003465498.1 or WP_003470252.1 or WP_047324647.1

87. Dihydroneopterin monophosphate dephosphorylase (DNMPPA), EC 3.6.1.-
   Dihydroneopterin monophosphate + H2O → Dihydroneopterin + Phosphate  (cytosol)
   Genes: WP_003470252.1 or WP_047324647.1 or WP_047324740.1

88. Dihydroneopterin aldolase reversible (DHNPA2r), EC 4.1.2.25
   Dihydroneopterin ⇌ 6-hydroxymethyl dihydropterin + Glycolaldehyde  (cytosol)
   Genes: WP_003465362.1

89. 6-hydroxymethyl-dihydropterin pyrophosphokinase (HPPK2), EC 2.7.6.3
   6-hydroxymethyl dihydropterin + ATP → 6-hydroxymethyl-dihydropterin pyrophosphate + AMP + H+  (cytosol)
   Genes: WP_003470176.1

90. GTP cyclohydrolase II (25drapp) (GTPCII2), EC 3.5.4.25
   GTP + 3 H2O → 2,5-Diamino-6-(ribosylamino)-4-(3H)-pyrimidinone 5'-phosphate + Formate + 2 H+ + Diphosphate  (cytosol)
   Genes: WP_003467867.1

91. Diaminohydroxyphosphoribosylaminopryrimidine deaminase (25drapp) (DHPPDA2), EC 3.5.4.26
   2,5-Diamino-6-(ribosylamino)-4-(3H)-pyrimidinone 5'-phosphate + H+ + H2O → 5-Amino-6-(5'-phosphoribosylamino)uracil + Ammonium  (cytosol)
   Genes: WP_038236685.1

92. 5-amino-6-(5-phosphoribosylamino)uracil reductase (APRAUR), EC 1.1.1.193
   5-Amino-6-(5'-phosphoribosylamino)uracil + H+ + Nicotinamide adenine dinucleotide phosphate - reduced → 5-Amino-6-(5'-phosphoribitylamino)uracil + Nicotinamide adenine dinucleotide phosphate  (cytosol)
   Genes: WP_038236685.1

93. Pyrimidine phosphatase (PMDPHT), EC 3.1.3.-
   5-Amino-6-(5'-phosphoribitylamino)uracil + H2O → 4-(1-D-Ribitylamino)-5-aminouracil + Phosphate  (cytosol)
   Genes: WP_047324489.1

94. GTP diphosphokinase (GTPDPK), EC 2.7.6.5
   ATP + GTP → AMP + Guanosine 3'-diphosphate 5'-triphosphate + H+  (cytosol)
   Genes: WP_047324652.1

95. Guanosine 3'-diphosphate 5'-triphosphate 3'-diphosphatase (GDPTPDP), EC 3.1.7.2
   Guanosine 3'-diphosphate 5'-triphosphate + H2O → GTP + Diphosphate  (cytosol)
   Genes: WP_003470815.1

96. Guanosine-5'-triphosphate,3'-diphosphate diphosphatase (GTPDPDP), EC 3.6.1.40
   Guanosine 3'-diphosphate 5'-triphosphate + H2O → H+ + Phosphate + Guanosine 3',5'-bis(diphosphate)  (cytosol)
   Genes: WP_047324591.1

97. Hydroxymethylpyrimidine kinase (ATP) (HMPK1), EC 2.7.1.49
   4-Amino-5-hydroxymethyl-2-methylpyrimidine + ATP → 4-Amino-2-methyl-5-phosphomethylpyrimidine + ADP + H+  (cytosol)
   Genes: WP_003468017.1 or WP_003471593.1

98. Isochorismate synthase (ICHORS), EC 5.4.4.2
   Chorismate ⇌ Isochorismate  (cytosol)

99. Isochorismatase (ICHORT), EC 3.3.2.1
   H2O + Isochorismate → 2,3-Dihydro-2,3-dihydroxybenzoate + Pyruvate  (cytosol)

100. 2,3-dihydro-2,3-dihydroxybenzoate dehydrogenase (DHBD), EC 1.3.1.28
   2,3-Dihydro-2,3-dihydroxybenzoate + Nicotinamide adenine dinucleotide ⇌ 2,3-Dihydroxybenzoate + H+ + Nicotinamide adenine dinucleotide - reduced  (cytosol)
   Genes: WP_047324671.1

101. 2,3-dihydroxybenzoate adenylate synthase (DHBS), EC 2.7.7.58
   2,3-Dihydroxybenzoate + ATP + H+ → (2,3-Dihydroxybenzoyl)adenylate + Diphosphate  (cytosol)
   Genes: WP_003470213.1

102. Enterochelin synthase (ENTCS)
   3 (2,3-Dihydroxybenzoyl)adenylate + 3 L-seryl-AMP → 6 AMP + Enterochelin + 9 H+  (cytosol)
   Genes: WP_080964783.1

103. Lipoyl(octanoyl) transferase (LIPOCT)
   H+ + Octanoyl-ACP (n-C8:0ACP) → Acyl carrier protein + Octanoate (protein bound)  (cytosol)
   Genes: WP_080627716.1

104. Lipoate synthase (LIPOS)
   [4Fe-4S] iron-sulfur cluster + 2 S-Adenosyl-L-methionine + H+ + Nicotinamide adenine dinucleotide + Octanoate (protein bound) → [2Fe-2S] iron-sulfur cluster + 2 5'-Deoxyadenosine + 2 Fe2+ + Lipoate (protein bound) + 2 L-Methionine + Nicotinamide adenine dinucleotide - reduced  (cytosol)
   Genes: WP_003472348.1

105. Biotin synthase (BTS5)
   [2Fe-2S] iron-sulfur cluster + S-Adenosyl-L-methionine + Dethiobiotin → [2Fe-1S] desulfurated iron-sulfur cluster + Biotin + 5'-Deoxyadenosine + H+ + L-Methionine  (cytosol)
   Genes: WP_003470331.1

106. SUF [2Fe-2S] regeneration (S2FE2SR)
   [2Fe-1S] desulfurated iron-sulfur cluster + ATP + H2O + SufBCD scaffold complex + SufSE with bound sulfur → ADP + 5 H+ + Phosphate + SufBCD with bound [2Fe-2S] cluster + SufSE sulfur acceptor complex  (cytosol)
   Genes: (WP_003470122.1 and WP_003471951.1 and WP_003471953.1 and WP_003471956.1 and WP_003471958.1) or (WP_003470122.1 and WP_003471953.1 and WP_003471956.1 and WP_003471958.1 and WP_047325659.1)

107. SUF [2Fe-2S] Synthesis II (S2FE2SS2)
   ATP + Flavin adenine dinucleotide reduced + 2 Fe2+ + H2O + SufBCD with bound [2Fe-2S] cluster + 2 SufSE with bound sulfur → ADP + Flavin adenine dinucleotide oxidized + 7 H+ + Phosphate + SufBCD with two bound [2Fe-2S] clusters + 2 SufSE sulfur acceptor complex  (cytosol)

108. SUF [4Fe-4S] Reduction (S4FE4SR)
   Flavin adenine dinucleotide reduced + 2 H+ + SufBCD with two bound [2Fe-2S] clusters → Flavin adenine dinucleotide oxidized + SufBCD with bound [4Fe-4S] cluster  (cytosol)
   Genes: WP_003471953.1 and WP_003471956.1 and WP_003471958.1

109. SUF [4Fe-4S] Transfer (S4FE4ST)
   4 H+ + SufBCD with bound [4Fe-4S] cluster → [4Fe-4S] iron-sulfur cluster + SufBCD scaffold complex  (cytosol)
   Genes: WP_003471953.1 and WP_003471956.1 and WP_003471958.1 and WP_038239536.1

110. SUF Cysteine desulfuration (SCYSDS)
   L-Cysteine + SufSE sulfur acceptor complex → L-Alanine + SufSE with bound sulfur  (cytosol)
   Genes: (WP_003470122.1 and WP_003471951.1) or (WP_003470122.1 and WP_047325659.1)

111. SUF [2Fe-2S] Transfer (S2FE2ST)
   4 H+ + SufBCD with bound [2Fe-2S] cluster → [2Fe-2S] iron-sulfur cluster + SufBCD scaffold complex  (cytosol)
   Genes: WP_003471953.1 and WP_003471956.1 and WP_003471958.1 and WP_038239536.1

112. Ferrochelatase (FCLT), EC 4.99.1.1
   Fe2+ + Protoporphyrin → 2 H+ + Protoheme  (cytosol)
   Genes: WP_003469906.1

113. Sirohydrochlorin ferrochelatase (SHCHF), EC 4.99.1.4
   Fe2+ + Sirohydrochlorin → 3 H+ + Siroheme  (cytosol)
   Genes: WP_080964809.1

114. 3-methyl-2-oxobutanoate hydroxymethyltransferase (MOHMT), EC 2.1.2.11
   3-Methyl-2-oxobutanoate + H2O + 5,10-Methylenetetrahydrofolate → 2-Dehydropantoate + 5,6,7,8-Tetrahydrofolate  (cytosol)
   Genes: WP_003470178.1

115. 2-dehydropantoate 2-reductase (DPR), EC 1.1.1.169
   2-Dehydropantoate + H+ + Nicotinamide adenine dinucleotide phosphate - reduced → Nicotinamide adenine dinucleotide phosphate + (R)-Pantoate  (cytosol)
   Genes: WP_003471461.1 or WP_038239601.1

116. NAD diphosphatase (NADDP), EC 3.6.1.9
   H2O + Nicotinamide adenine dinucleotide → AMP + 2 H+ + NMN  (cytosol)
   Genes: WP_004425999.1 or WP_038238963.1

117. Nicotinamide-nucleotide adenylyltransferase (NMNAT), EC 2.7.7.18
   ATP + H+ + NMN → Nicotinamide adenine dinucleotide + Diphosphate  (cytosol)
   Genes: WP_003473577.1 or WP_080964752.1

118. NAD kinase (NADK), EC 2.7.1.23
   ATP + Nicotinamide adenine dinucleotide → ADP + H+ + Nicotinamide adenine dinucleotide phosphate  (cytosol)
   Genes: WP_038230261.1

119. NAD nucleosidase (NADN), EC 3.5.1.-
   H2O + Nicotinamide adenine dinucleotide → ADPribose + H+ + Nicotinamide  (cytosol)

120. Nicotinamidase (NNAM), EC 3.5.1.19
   H2O + Nicotinamide → Nicotinate + Ammonium  (cytosol)

121. Nicotinic acid mononucleotide pyrophosphorylase (NAMNPP), EC 6.3.4.21
   ATP + H2O + Nicotinate + 5-Phospho-alpha-D-ribose 1-diphosphate → ADP + Nicotinate D-ribonucleotide + Phosphate + Diphosphate  (cytosol)
   Genes: WP_003472474.1

122. NAD synthase (nh3) (NADS1), EC 6.3.1.5
   ATP + Deamino-NAD+ + Ammonium → AMP + H+ + Nicotinamide adenine dinucleotide + Diphosphate  (cytosol)
   Genes: WP_047325188.1

123. Nmn hydrolysis (NMNR), EC 3.1.3.5
   H2O + NMN → Phosphate + N Ribosylnicotinamide C11H15N2O5  (extracellular space)
   Genes: WP_003473213.1

124. Naphthoate synthase (NPHS), EC 4.1.3.36
   O-Succinylbenzoyl-CoA → Coenzyme A + 1,4-Dihydroxy-2-naphthoate  (cytosol)
   Genes: WP_003471396.1

125. Pyridoxal kinase (PYDXK), EC 2.7.1.35
   ATP + Pyridoxal → ADP + H+ + Pyridoxal 5'-phosphate  (cytosol)
   Genes: WP_003468017.1

126. Pyridoxine kinase (PYDXNK), EC 2.7.1.35
   ATP + Pyridoxine → ADP + H+ + Pyridoxine 5'-phosphate  (cytosol)
   Genes: WP_003468017.1

127. (L-seryl)adenylate synthase (SERASr)
   ATP + H+ + L-Serine ⇌ Diphosphate + L-seryl-AMP  (cytosol)
   Genes: WP_047324456.1

128. Tyrosine lyase (TYRL), EC 4.1.99.19
   S-Adenosyl-L-methionine + Nicotinamide adenine dinucleotide phosphate - reduced + L-Tyrosine → P-Cresol + 5'-Deoxyadenosine + Dehydroglycine + H+ + L-Methionine + Nicotinamide adenine dinucleotide phosphate  (cytosol)
   Genes: WP_003466443.1

129. Coproporphyrinogen oxidase (O2 required) (CPPPGO), EC 1.3.3.3
   Coproporphyrinogen III + 2 H+ + O2 → 2 CO2 + 2 H2O + Protoporphyrinogen IX  (cytosol)
   Genes: WP_003467039.1

130. Protoporphyrinogen oxidase (aerobic) (PPPGO), EC 1.3.3.4
   1.5 O2 + Protoporphyrinogen IX → 3 H2O + Protoporphyrin  (cytosol)
   Genes: WP_003468389.1 or WP_003472673.1

131. Oxygen Independent coproporphyrinogen-III oxidase (CPPPGO2), EC 1.3.99.22
   2 S-Adenosyl-L-methionine + Coproporphyrinogen III → 2 CO2 + 2 5'-Deoxyadenosine + 2 L-Methionine + Protoporphyrinogen IX  (cytosol)
   Genes: WP_003470791.1 or WP_080627723.1

132. Glutamate-1-semialdehyde aminotransferase (G1SAT), EC 5.4.3.8
   L-Glutamate 1-semialdehyde ⇌ 5-Amino-4-oxopentanoate  (cytosol)
   Genes: WP_003473319.1

133. Porphobilinogen synthase (PPBNGS), EC 4.2.1.24
   2 5-Amino-4-oxopentanoate → H+ + 2 H2O + Porphobilinogen  (cytosol)
   Genes: WP_003471132.1

134. Hydroxymethylbilane synthase (HMBS), EC 4.3.1.8
   H2O + 4 Porphobilinogen → Hydroxymethylbilane + 4 Ammonium  (cytosol)
   Genes: WP_003465934.1

135. Uroporphyrinogen-III synthase (UPP3S), EC 4.2.1.75
   Hydroxymethylbilane → H2O + Uroporphyrinogen III  (cytosol)
   Genes: WP_047324408.1

136. Uroporphyrinogen methyltransferase (UPP3MT), EC 2.1.1.107
   2 S-Adenosyl-L-methionine + Uroporphyrinogen III → 2 S-Adenosyl-L-homocysteine + Dihydrosirohydrochlorin + H+  (cytosol)
   Genes: WP_003469747.1 or WP_080964809.1

137. Sirohydrochlorin dehydrogenase (NAD) (SHCHD2), EC 1.3.1.76
   Dihydrosirohydrochlorin + Nicotinamide adenine dinucleotide → H+ + Nicotinamide adenine dinucleotide - reduced + Sirohydrochlorin  (cytosol)
   Genes: WP_080964809.1

138. Uroporphyrinogen decarboxylase (uroporphyrinogen III) (UPPDC1), EC 4.1.1.37
   4 H+ + Uroporphyrinogen III → 4 CO2 + Coproporphyrinogen III  (cytosol)
   Genes: WP_047325123.1

139. Glutamyl-tRNA reductase (GLUTRR), EC 1.2.1.70
   L-Glutamyl-tRNA(Glu) + H+ + Nicotinamide adenine dinucleotide phosphate - reduced → L-Glutamate 1-semialdehyde + Nicotinamide adenine dinucleotide phosphate + TRNA (Glu)  (cytosol)
   Genes: WP_047324576.1

140. Glutamyl-tRNA synthetase (GLUTRS), EC 6.1.1.24
   ATP + L-Glutamate + TRNA (Glu) → AMP + L-Glutamyl-tRNA(Glu) + Diphosphate  (cytosol)
   Genes: WP_003472954.1 or WP_047324818.1